Propanoate degradation in Bifidobacterium primatium

Class: Organic acid metabolism. Proteins placed by automatic annotation (unreviewed entries).

Member: aconitate hydratase (EC 4.2.1.3); 2-methylisocitrate dehydratase (EC 4.2.1.99). Genes: acnA (CS006_08475, A0A2M9H704)
  citrate = D-threo-isocitrate [RHEA:10336]
  (2S,3R)-3-hydroxybutane-1,2,3-tricarboxylate = 2-methyl-cis-aconitate + H2O [RHEA:17941]
Member: 3-isopropylmalate dehydratase (EC 4.2.1.33). Genes: leuC (CS006_04215, A0A2M9H8Y1)
  (2R,3S)-3-isopropylmalate = (2S)-2-isopropylmalate [RHEA:32287]
